Organism: Salix purpurea
Source: PlantRegMap
Method: promoter scan with the factor's binding motif, no further support

Genes with the motif in their promoter (238):
SapurV1A.0532s0020 SapurV1A.0102s0220 SapurV1A.1508s0030 SapurV1A.0368s0340 SapurV1A.0392s0170 SapurV1A.0058s0090 SapurV1A.3357s0030 SapurV1A.0410s0150 SapurV1A.0075s0060 SapurV1A.0462s0040 SapurV1A.0039s0640 SapurV1A.1954s0010 SapurV1A.0341s0020 SapurV1A.0104s0360 SapurV1A.0191s0090 SapurV1A.0014s0540 SapurV1A.0163s0350 SapurV1A.0708s0120 SapurV1A.0242s0200 SapurV1A.0832s0050 SapurV1A.0198s0050 SapurV1A.0011s0100 SapurV1A.0006s0310 SapurV1A.0351s0060 SapurV1A.0374s0370
SapurV1A.0672s0170 SapurV1A.0119s0520 SapurV1A.2155s0020 SapurV1A.0794s0070 SapurV1A.0028s0360 SapurV1A.0292s0260 SapurV1A.0047s0560 SapurV1A.1263s0080 SapurV1A.0094s0570 SapurV1A.2339s0010 SapurV1A.0791s0030 SapurV1A.0225s0110 SapurV1A.0026s0380 SapurV1A.1311s0030 SapurV1A.0870s0090 SapurV1A.0163s0340 SapurV1A.4359s0010 SapurV1A.0235s0180 SapurV1A.0292s0250 SapurV1A.0517s0090 SapurV1A.1081s0070 SapurV1A.0691s0110 SapurV1A.0839s0080 SapurV1A.0016s0470 SapurV1A.0024s0460
SapurV1A.0999s0040 SapurV1A.0520s0100 SapurV1A.0042s0570 SapurV1A.1043s0080 SapurV1A.0017s0200 SapurV1A.0408s0190 SapurV1A.0009s0450 SapurV1A.2285s0010 SapurV1A.0090s0190 SapurV1A.1069s0090 SapurV1A.0376s0050 SapurV1A.2756s0040 SapurV1A.5165s0010 SapurV1A.0709s0080 SapurV1A.1865s0030 SapurV1A.0152s0550 SapurV1A.0578s0080 SapurV1A.0012s1020 SapurV1A.0128s0330 SapurV1A.0728s0060 SapurV1A.0006s1540 SapurV1A.0860s0110 SapurV1A.0140s0050 SapurV1A.1490s0040 SapurV1A.0134s0070
SapurV1A.2242s0010 SapurV1A.0640s0150 SapurV1A.0044s0540 SapurV1A.0630s0040 SapurV1A.1212s0030 SapurV1A.0189s0100 SapurV1A.0147s0400 SapurV1A.0559s0220 SapurV1A.0184s0090 SapurV1A.0249s0260 SapurV1A.5728s0010 SapurV1A.0168s0190 SapurV1A.0001s0760 SapurV1A.0565s0010 SapurV1A.0656s0130 SapurV1A.0020s0340 SapurV1A.0014s0880 SapurV1A.0630s0130 SapurV1A.0706s0040 SapurV1A.0066s0170 SapurV1A.3205s0010 SapurV1A.0363s0240 SapurV1A.0602s0160 SapurV1A.0752s0110 SapurV1A.0164s0010
SapurV1A.0147s0110 SapurV1A.4255s0010 SapurV1A.0041s0310 SapurV1A.0378s0210 SapurV1A.0009s1410 SapurV1A.0065s0580 SapurV1A.6289s0010 SapurV1A.0536s0020 SapurV1A.0163s0060 SapurV1A.1087s0030 SapurV1A.1008s0040 SapurV1A.1391s0050 SapurV1A.2196s0020 SapurV1A.0050s0410 SapurV1A.0977s0040 SapurV1A.1447s0060 SapurV1A.2179s0030 SapurV1A.1237s0060 SapurV1A.0258s0100 SapurV1A.0163s0320 SapurV1A.0019s1130 SapurV1A.0266s0290 SapurV1A.2319s0010 SapurV1A.0151s0010 SapurV1A.0001s0630
SapurV1A.0439s0110 SapurV1A.0135s0310 SapurV1A.0571s0040 SapurV1A.0025s0140 SapurV1A.0009s0410 SapurV1A.0163s0310 SapurV1A.0033s0620 SapurV1A.0009s0920 SapurV1A.0304s0090 SapurV1A.0103s0230 SapurV1A.0100s0240 SapurV1A.0222s0310 SapurV1A.0021s0070 SapurV1A.0005s1060 SapurV1A.0062s0310 SapurV1A.0216s0030 SapurV1A.0031s0110 SapurV1A.2883s0010 SapurV1A.1026s0010 SapurV1A.2783s0020 SapurV1A.5080s0010 SapurV1A.0038s0830 SapurV1A.0869s0120 SapurV1A.0044s0610 SapurV1A.0137s0290
SapurV1A.0779s0140 SapurV1A.0082s0400 SapurV1A.4602s0010 SapurV1A.0247s0020 SapurV1A.0962s0030 SapurV1A.0348s0090 SapurV1A.0226s0200 SapurV1A.0167s0070 SapurV1A.4099s0020 SapurV1A.4916s0010 SapurV1A.1076s0050 SapurV1A.4701s0020 SapurV1A.3311s0010 SapurV1A.6190s0010 SapurV1A.0560s0030 SapurV1A.2773s0010 SapurV1A.0421s0040 SapurV1A.0216s0180 SapurV1A.0695s0020 SapurV1A.0122s0100 SapurV1A.2530s0010 SapurV1A.0359s0250 SapurV1A.0769s0180 SapurV1A.0971s0170 SapurV1A.0103s0220
SapurV1A.0960s0140 SapurV1A.3920s0010 SapurV1A.0722s0190 SapurV1A.1877s0050 SapurV1A.1154s0050 SapurV1A.3095s0010 SapurV1A.0069s0040 SapurV1A.0580s0210 SapurV1A.0527s0160 SapurV1A.1069s0100 SapurV1A.0082s0380 SapurV1A.0003s0700 SapurV1A.0616s0140 SapurV1A.1662s0040 SapurV1A.0313s0200 SapurV1A.1157s0080 SapurV1A.0644s0160 SapurV1A.0086s0490 SapurV1A.3460s0010 SapurV1A.3871s0010 SapurV1A.0122s0570 SapurV1A.0140s0220 SapurV1A.1428s0120 SapurV1A.0715s0080 SapurV1A.0099s0190
SapurV1A.0004s0710 SapurV1A.0017s1000 SapurV1A.0580s0230 SapurV1A.0575s0070 SapurV1A.0039s0430 SapurV1A.0958s0170 SapurV1A.0949s0070 SapurV1A.0076s0440 SapurV1A.0019s0530 SapurV1A.0004s1110 SapurV1A.0405s0050 SapurV1A.1364s0020 SapurV1A.1122s0050 SapurV1A.0439s0120 SapurV1A.0376s0080 SapurV1A.1169s0070 SapurV1A.0604s0120 SapurV1A.0022s0390 SapurV1A.0021s0770 SapurV1A.0020s0160 SapurV1A.0381s0020 SapurV1A.0632s0070 SapurV1A.0557s0080 SapurV1A.0002s0530 SapurV1A.0664s0070
SapurV1A.0012s0930 SapurV1A.0475s0030 SapurV1A.0020s0310 SapurV1A.0622s0020 SapurV1A.1681s0030 SapurV1A.3343s0020 SapurV1A.1623s0050 SapurV1A.0381s0030 SapurV1A.0068s0360 SapurV1A.0257s0040 SapurV1A.0846s0210 SapurV1A.0714s0030 SapurV1A.0221s0110

Regulon: SapurV1A.0714s0090 targets
